Two-component system - Methanohalobium evestigatum
KEGG pathway mev02020
Organism: Methanohalobium evestigatum (Prokaryotes > Archaea > Methanobacteriota > Methanohalobium)
The steps and any description are KEGG's general ones. This genome's genes are matched to them by orthology.
Class: Environmental Information Processing > Signal transduction

Two-component signal transduction systems enable bacteria to sense, respond, and adapt to changes in their environment or in their intracellular state. Each two-component system consists of a sensor protein-histidine kinase (HK) and a response regulator (RR). In the prototypical two-component pathway, the sensor HK phosphorylates its own conserved His residue in response to a signal(s) in the environment. Subsequently, the phosphoryl group of HK is transferred onto a specific Asp residue on the RR. The activated RR can then effect changes in cellular physiology, often by regulating gene expression. Two-component pathways thus often enable cells to sense and respond to stimuli by inducing changes in transcription.

[Interactions and regulation (reference wiring, genes placed by orthology)]
- The complex of Metev_0867 [cheA] + Metev_0373 [mcp]/Metev_0863 [mcp] + Metev_0864 [cheW]/Metev_0372 [cheW] activates Metev_0865 [cheY] and Metev_0866 [cheB] by phosphorylation.
- Metev_0866 [cheB] inhibits Metev_0373 [mcp]/Metev_0863 [mcp] by demethylation.
- Metev_0869 [cheR] activates Metev_0373 [mcp]/Metev_0863 [mcp] by methylation.

[Genes]
- Metev_0042: phosphate binding protein [K02040]
- Metev_0548: triphosphoribosyl-dephospho-CoA protein [K05966; EC 2.4.2.52]
- Metev_1101: nitrogen regulatory protein P-II [K04751]
- Metev_1498: glutamine synthetase, type I [K01915; EC 6.3.1.2]
- Metev_2248: acetyl-CoA acetyltransferase [K00626; EC 2.3.1.9]
- Metev_0869: MCP methyltransferase, CheR-type [K00575; EC 2.1.1.80]
- Metev_0373: methyl-accepting chemotaxis sensory transducer with Pas/Pac sensor [K03406]
- Metev_0863: methyl-accepting chemotaxis sensory transducer with Cache sensor [K03406]
- Metev_0864: CheW protein [K03408]
- Metev_0372: CheW protein [K03408]
- Metev_0867: CheA signal transduction histidine kinase [K03407; EC 2.7.13.3]
- Metev_0865: response regulator receiver protein [K03413]
- Metev_0866: response regulator receiver modulated CheB methylesterase [K03412; EC 3.1.1.61, 3.5.1.44]
